Organism: Halogranum rubrum. Proteins placed by automatic annotation (unreviewed entries).

Sub-pathway: D-glyceraldehyde 3-phosphate and glycerone phosphate from D-glucose
Step 2 of 4: glucose-6-phosphate isomerase (EC 5.3.1.9). Genes: pgi (SAMN04487950_0234, A0A1I4B194)
  alpha-D-glucose 6-phosphate = beta-D-fructose 6-phosphate [RHEA:11816]

Sub-pathway: D-glyceraldehyde 3-phosphate from glycerone phosphate
Step 1 of 1: triose-phosphate isomerase (EC 5.3.1.1). Genes: tpiA (SAMN04487950_2614, A0A1I4F7B9)
  D-glyceraldehyde 3-phosphate = dihydroxyacetone phosphate [RHEA:18585]

Sub-pathway: pyruvate from D-glyceraldehyde 3-phosphate
Step 1 of 5: glyceraldehyde-3-phosphate dehydrogenase (phosphorylating) (EC 1.2.1.12); glyceraldehyde-3-phosphate dehydrogenase (NAD(P)(+)) (phosphorylating) (EC 1.2.1.59). Genes: gap (SAMN04487950_2904, A0A1I4FXA3)
  D-glyceraldehyde 3-phosphate + phosphate + NAD(+) = (2R)-3-phospho-glyceroyl phosphate + NADH + H(+) [RHEA:10300]
  D-glyceraldehyde 3-phosphate + phosphate + NADP(+) = (2R)-3-phospho-glyceroyl phosphate + NADPH + H(+) [RHEA:10296]
Step 2 of 5: phosphoglycerate kinase (EC 2.7.2.3). Genes: pgk (SAMN04487950_2901, A0A1I4FX47)
  (2R)-3-phosphoglycerate + ATP = (2R)-3-phospho-glyceroyl phosphate + ADP [RHEA:14801]
Step 3 of 5: phosphoglycerate mutase (2,3-diphosphoglycerate-dependent) (EC 5.4.2.11); phosphoglycerate mutase (2,3-diphosphoglycerate-independent) (EC 5.4.2.12). Genes: gpmI (SAMN04487950_1228, A0A1I4CL81)
  (2R)-2-phosphoglycerate = (2R)-3-phosphoglycerate [RHEA:15901]
Step 4 of 5: phosphopyruvate hydratase (EC 4.2.1.11). Genes: eno (SAMN04487950_1425, A0A1I4CW87)
  (2R)-2-phosphoglycerate = phosphoenolpyruvate + H2O [RHEA:10164]
Step 5 of 5: pyruvate kinase (EC 2.7.1.40). Genes: SAMN04487950_1946 (A0A1I4E7Y8)
  pyruvate + ATP = phosphoenolpyruvate + ADP + H(+) [RHEA:18157]

Pathway: glycolysis (carbohydrate degradation) in Halogranum rubrum.
